IMP biosynthesis via de novo pathway in Vibrio genomosp. F10

Class: Purine metabolism. Proteins placed by automatic annotation (unreviewed entries).

Sub-pathway: IMP from 5-formamido-1-(5-phospho-D-ribosyl)imidazole-4-carboxamide
Step 1 of 1: IMP cyclohydrolase (EC 3.5.4.10); phosphoribosylaminoimidazolecarboxamide formyltransferase (EC 2.1.2.3). Genes: purH (A6E14_06740, A0A1B9R172)
  IMP + H2O = 5-formamido-1-(5-phospho-D-ribosyl)imidazole-4-carboxamide [RHEA:18445]
  (6R)-10-formyltetrahydrofolate + 5-amino-1-(5-phospho-beta-D-ribosyl)imidazole-4-carboxamide = 5-formamido-1-(5-phospho-D-ribosyl)imidazole-4-carboxamide + (6S)-5,6,7,8-tetrahydrofolate [RHEA:22192]

Sub-pathway: N(1)-(5-phospho-D-ribosyl)glycinamide from 5-phospho-alpha-D-ribose 1-diphosphate
Step 1 of 2: amidophosphoribosyltransferase (EC 2.4.2.14). Genes: purF (A6E14_12515, A0A1B9QX71)
  5-phospho-beta-D-ribosylamine + L-glutamate + diphosphate = 5-phospho-alpha-D-ribose 1-diphosphate + L-glutamine + H2O [RHEA:14905]
Step 2 of 2: phosphoribosylamine--glycine ligase (EC 6.3.4.13). Genes: purD (A6E14_06745, A0A1B9R105)
  5-phospho-beta-D-ribosylamine + glycine + ATP = N(1)-(5-phospho-beta-D-ribosyl)glycinamide + ADP + phosphate + H(+) [RHEA:17453]

Sub-pathway: N(2)-formyl-N(1)-(5-phospho-D-ribosyl)glycinamide from N(1)-(5-phospho-D-ribosyl)glycinamide (10-formyl THF route)
Step 1 of 1: phosphoribosylglycinamide formyltransferase 1 (EC 2.1.2.2). Genes: purN (A6E14_00180, A0A1B9R1A1)
  N(1)-(5-phospho-beta-D-ribosyl)glycinamide + (6R)-10-formyltetrahydrofolate = N(2)-formyl-N(1)-(5-phospho-beta-D-ribosyl)glycinamide + (6S)-5,6,7,8-tetrahydrofolate + H(+) [RHEA:15053]

Sub-pathway: N(2)-formyl-N(1)-(5-phospho-D-ribosyl)glycinamide from N(1)-(5-phospho-D-ribosyl)glycinamide (formate route)
Step 1 of 1: phosphoribosylglycinamide formyltransferase 2 (EC 6.3.1.21). Genes: purT (A6E14_03745, A0A1B9R3G6)
  N(1)-(5-phospho-beta-D-ribosyl)glycinamide + formate + ATP = N(2)-formyl-N(1)-(5-phospho-beta-D-ribosyl)glycinamide + ADP + phosphate + H(+) [RHEA:24829]

Sub-pathway: 5-amino-1-(5-phospho-D-ribosyl)imidazole from N(2)-formyl-N(1)-(5-phospho-D-ribosyl)glycinamide
Step 1 of 2: phosphoribosylformylglycinamidine synthase (EC 6.3.5.3). Genes: purL (A6E14_00005, A0A1B9R3I2)
  N(2)-formyl-N(1)-(5-phospho-beta-D-ribosyl)glycinamide + L-glutamine + ATP + H2O = 2-formamido-N(1)-(5-O-phospho-beta-D-ribosyl)acetamidine + L-glutamate + ADP + phosphate + H(+) [RHEA:17129]
Step 2 of 2: phosphoribosylformylglycinamidine cyclo-ligase (EC 6.3.3.1). Genes: purM (A6E14_00185, A0A1B9R100)
  2-formamido-N(1)-(5-O-phospho-beta-D-ribosyl)acetamidine + ATP = 5-amino-1-(5-phospho-beta-D-ribosyl)imidazole + ADP + phosphate + H(+) [RHEA:23032]

Sub-pathway: 5-amino-1-(5-phospho-D-ribosyl)imidazole-4-carboxylate from 5-amino-1-(5-phospho-D-ribosyl)imidazole (N5-CAIR route)
Step 1 of 2: 5-(carboxyamino)imidazole ribonucleotide synthase (EC 6.3.4.18). Genes: purK (A6E14_00375, A0A1B9QXT7)
  5-amino-1-(5-phospho-beta-D-ribosyl)imidazole + hydrogencarbonate + ATP = 5-carboxyamino-1-(5-phospho-D-ribosyl)imidazole + ADP + phosphate + 2 H(+) [RHEA:19317]
Step 2 of 2: 5-(carboxyamino)imidazole ribonucleotide mutase (EC 5.4.99.18). Genes: purE (A6E14_00380, A0A1B9QXK3)
  5-carboxyamino-1-(5-phospho-D-ribosyl)imidazole + H(+) = 5-amino-1-(5-phospho-D-ribosyl)imidazole-4-carboxylate [RHEA:13193]

Sub-pathway: 5-amino-1-(5-phospho-D-ribosyl)imidazole-4-carboxamide from 5-amino-1-(5-phospho-D-ribosyl)imidazole-4-carboxylate
Step 1 of 2: phosphoribosylaminoimidazolesuccinocarboxamide synthase (EC 6.3.2.6). Genes: A6E14_16390 (A0A1B9QT22)
  5-amino-1-(5-phospho-D-ribosyl)imidazole-4-carboxylate + L-aspartate + ATP = (2S)-2-[5-amino-1-(5-phospho-beta-D-ribosyl)imidazole-4-carboxamido]succinate + ADP + phosphate + 2 H(+) [RHEA:22628]
Step 2 of 2: adenylosuccinate lyase (EC 4.3.2.2). Genes: A6E14_14935 (A0A1B9QVM0)
  (2S)-2-[5-amino-1-(5-phospho-beta-D-ribosyl)imidazole-4-carboxamido]succinate = 5-amino-1-(5-phospho-beta-D-ribosyl)imidazole-4-carboxamide + fumarate [RHEA:23920]
  N(6)-(1,2-dicarboxyethyl)-AMP = fumarate + AMP [RHEA:16853]

Sub-pathway: formate from 10-formyl-5,6,7,8-tetrahydrofolate
Step 1 of 1: formyltetrahydrofolate deformylase (EC 3.5.1.10). Genes: purU (A6E14_08790, A0A1B9QZT3)
  (6R)-10-formyltetrahydrofolate + H2O = (6S)-5,6,7,8-tetrahydrofolate + formate + H(+) [RHEA:19833]
